Organism: Trifolium pratense
Source: MapMan bin assignment (PLAZA 5.0)

Genes assigned to this bin (1):
- TPR.G38537

MapMan bin: Cell cycle organisation > cell cycle control > regulation > MuvB/DREAM regulatory complexes > component LIN52-like
Identifier: 13.1.2.1.2
Parent bin: Cell cycle organisation > cell cycle control > regulation > MuvB/DREAM regulatory complexes
